RNA processing > RNA surveillance > exosome complex > associated co-factor activities > SUPERKILLER (SKI) regulation complex
Oryza sativa ssp. indica, MapMan bin assignment (PLAZA 5.0)

Identifier: 16.4.1.2.6
Parent bin: RNA processing > RNA surveillance > exosome complex > associated co-factor activities
Child terms with annotated genes: RNA processing > RNA surveillance > exosome complex > associated co-factor activities > SUPERKILLER (SKI) regulation complex > RNA helicase component SKI2 (1); RNA processing > RNA surveillance > exosome complex > associated co-factor activities > SUPERKILLER (SKI) regulation complex > component SKI3 (1); RNA processing > RNA surveillance > exosome complex > associated co-factor activities > SUPERKILLER (SKI) regulation complex > component SKI8/VIP3 (1); RNA processing > RNA surveillance > exosome complex > associated co-factor activities > SUPERKILLER (SKI) regulation complex > associated EXO9 interaction GTPase (SKI7) (2)

RNA processing > RNA surveillance > exosome complex > associated co-factor activities > SUPERKILLER (SKI) regulation complex > RNA helicase component SKI2 (1):
- OsR498G0203009200.01

RNA processing > RNA surveillance > exosome complex > associated co-factor activities > SUPERKILLER (SKI) regulation complex > component SKI3 (1):
- OsR498G1019140400.01

RNA processing > RNA surveillance > exosome complex > associated co-factor activities > SUPERKILLER (SKI) regulation complex > component SKI8/VIP3 (1):
OsR498G1120683700.01

RNA processing > RNA surveillance > exosome complex > associated co-factor activities > SUPERKILLER (SKI) regulation complex > associated EXO9 interaction GTPase (SKI7) (2):
OsR498G0409205400.01 OsR498G0100054400.01
